Folate biosynthesis in Paenibacillus pini JCM 16418
Subsystem of EMBL GEMs Paenibacillus pini JCM 16418, a genome-scale metabolic model of Paenibacillus pini JCM 16418. It holds 3 reactions and 2 genes.
The model file names no subsystems; reactions are grouped by the subsystem or pathway that their identifiers have in BiGG, VMH, KEGG or MetaCyc, so a group may be only a fragment of its pathway.

1. Dihydroneopterin aldolase (DHNPA_1)
   Dihydroneopterin => Glycolaldehyde + 2 Amino 4 hydroxy 6 hydroxymethyl 7 8 dihydropteridine  (cytosol)
   Genes: WP_036653134.1

2. Dihydropteroate synthase (DHPS)
   4-Aminobenzoate + 2 Amino 4 hydroxy 6 hydroxymethyl 7 8 dihydropteridine => Dihydropteroate + H2O  (cytosol)
   Genes: WP_036653132.1

3. PABB, EC 2.6.1.85
   Chorismate + Ammonium => 4-amino-4-deoxychorismate + H2O  (cytosol)

Genes: WP_036653134.1, WP_036653132.1